Organism: Rattus norvegicus (translated from human by orthology)
Modification: phosphorylation

Substrates and sites (the sources may list a subunit or partner of the modifying enzyme):
Aurkb: Thr235 [HPRD, PhosphoSite, phosphoELM]
Bcl2l1: Ser14 [PhosphoSite, Sparser; PMID 27218122, 28101515, 29766810]
Foxo1: Ser206 [PhosphoSite, REACH, SIGNOR, Sparser, dbPTM; PMID 18394876, 19221179, 19956688, 21320536, 22898666, 29896440, 33976536, 21245099]
Lats1: Thr1079 [SIGNOR; PMID 15688006]
Map1lc3b: Thr50 [PhosphoSite, Sparser; PMID 33577797]
Mob1a: Thr12 [SIGNOR; PMID 21808241, 23431053]; Thr35 [SIGNOR; PMID 21808241, 23431053]
Mob1b: Thr35 [PhosphoSite, SIGNOR, dbPTM; PMID 21808241, 23431053, 18328708]
NP+001100737: Thr999 [PhosphoSite, REACH, SIGNOR, Sparser; PMID 21808241, 23431053, 26898830]
Nfkbia: Ser32 [PhosphoSite]; Ser36 [PhosphoSite]
Pdx1: Thr11 [REACH, RLIMS-P, SIGNOR, Sparser; PMID 24633305]
Pik3ca: Thr1061 [SIGNOR; PMID 38060450]
Prdx1: Thr18 [PhosphoSite, SIGNOR; PMID 23386615]; Thr90 [PhosphoSite, SIGNOR, Sparser, phosphoELM; PMID 30678096, 23386615]; Thr183 [HPRD, PhosphoSite, SIGNOR, Sparser, phosphoELM; PMID 23985272, 23386615]
Tnni3: Thr32 [SIGNOR; PMID 18986304]; Thr52 [SIGNOR; PMID 18986304]; Thr130 [SIGNOR; PMID 18986304]; Thr144 [PhosphoSite, SIGNOR, dbPTM; PMID 18986304]
Yap1: Ser112 [PhosphoSite, REACH; PMID 33568044]

Enzyme: Stk4